Bacterial secretion system - Burkholderia seminalis
KEGG pathway bsem03070
Organism: Burkholderia seminalis (Prokaryotes > Bacteria > Betaproteobacteria > Burkholderia)
Projected from a reference pathway through KEGG orthologs, so not all of it need apply to this organism.
Class: Environmental Information Processing > Membrane transport

Genes:
  WJ12_26395: hypothetical protein [K12340]
  WJ12_32015: hypothetical protein [K12340]
  WJ12_20975: hypothetical protein [K12340]
  WJ12_16550: channel protein TolC [K12340]
  WJ12_30580: hypothetical protein [K12340]
  WJ12_29455: RND transporter [K12340]
  WJ12_30345: secretin [K03219]
  WJ12_30325: type III secretion protein [K03222]
  ssaR (WJ12_30275): type III secretion system protein SsaR [K03226]
  WJ12_30350: type III secretion protein HrpO [K03227]
  WJ12_30300: type III secretion system protein [K03228]
  WJ12_30295: type III secretion protein [K03229]
  WJ12_30355: type III secretion protein [K03230]
  fliI (WJ12_30310): type III secretion apparatus H+-transporting two-sector ATPase [K03224; EC 7.4.2.8]
  WJ12_30270: type III secretion protein [K03225]
  WJ12_30315: serine kinase [K03223]
  WJ12_00355: type II secretion system protein GspD [K02453]
  WJ12_00340: general secretion pathway protein GspC [K02452]
  WJ12_00345: type II secretion system protein GspF [K02455]
  WJ12_00335: type II secretion system protein GspG [K02456]
  WJ12_00330: type II secretion system protein GspH [K02457]
  WJ12_00325: type II secretion system protein GspI [K02458]
  WJ12_00320: general secretion pathway protein GspJ [K02459]
  WJ12_00315: general secretion pathway protein GspK [K02460]
  WJ12_00310: type II secretion system protein GspL [K02461]
  WJ12_00305: general secretion pathway protein GspM [K02462]
  WJ12_00350: type II secretion system protein GspE [K02454; EC 7.4.2.8]
  WJ12_03210: preprotein translocase subunit SecD [K03072]
  WJ12_03205: preprotein translocase subunit SecF [K03074]
  WJ12_01355: preprotein translocase subunit SecE [K03073]
  WJ12_11400: preprotein translocase subunit SecG [K03075]
  secY (WJ12_01525): preprotein translocase subunit SecY [K03076]
  WJ12_03215: preprotein translocase subunit YajC [K03210]
  WJ12_15860: insertase [K03217]
  secA (WJ12_02480): preprotein translocase subunit SecA [K03070; EC 7.4.2.8]
  WJ12_14115: signal recognition particle-docking protein FtsY [K03110]
  WJ12_14340: preprotein translocase subunit SecB [K03071]
  WJ12_02585: signal recognition particle [K03106; EC 3.6.5.4]
  tatA (WJ12_01865): preprotein translocase subunit SecA [K03116]
  tatB (WJ12_01870): preprotein translocase [K03117]
  WJ12_01875: twin-arginine protein translocation system subunit TatC [K03118]
  WJ12_30280: lytic transglycosylase [K03194]
  WJ12_28585: Rhs element Vgr protein [K11904]
  WJ12_01950: Rhs element Vgr protein [K11904]
  WJ12_06490: type VI secretion protein Vgr [K11904]
  WJ12_00135: hypothetical protein [K11904]
  WJ12_02045: type VI secretion protein ImpA [K11904]
  WJ12_11065: type IV secretion protein Rhs [K11904]
  WJ12_02015: hypothetical protein [K11903]
  WJ12_01995: hypothetical protein [K11906]
  WJ12_02075: type VI secretion protein VasK [K11891]
  WJ12_01985: type VI secretion system protein ImpK [K11892]
  WJ12_02035: ClpV1 family T6SS ATPase [K11907]
